Biosynthesis of 12-, 14- and 16-membered macrolides in Burkholderia arboris
Subsystem of 488730.15 (emmamglass/ProbioticsAndWomensHealth), a genome-scale metabolic model of Burkholderia arboris. It holds 9 reactions and 4 genes.
The model file names no subsystems; reactions are grouped by the subsystem or pathway that their identifiers have in BiGG, VMH, KEGG or MetaCyc, so a group may be only a fragment of its pathway.
Gene identifiers with a prefix, such as sma:SAVERM_943, appear to be sequence matches in KEGG and can belong to other species.

- Isobutyryl-CoA + 9 NADPH + 21 H+ + 7 Malonyl-CoA + 5 L-methylmalonyl-CoA ⇌ 6,8a-Seco-6,8a-deoxy-5-oxoavermectin ''1b'' aglycone + 6 H2O + 9 NADP + 13 CoA + 12 CO2 in the cytosol. R06483, encoded by sma:SAVERM_943 or sma:SAVERM_942.
- 6,8a-Seco-6,8a-deoxy-5-oxoavermectin ''1b'' aglycone + NADPH + O2 ⇌ 5-Oxoavermectin ''1b'' aglycone + H2O + NADP + H+ in the cytosol. rxn04331 (EC 1.14.-.-), encoded by sma:SAVERM_941.
- 9 NADPH + 21 H+ + 7 Malonyl-CoA + Isobutyryl-CoA + 5 L-methylmalonyl-CoA ⇌ 6,8a-Seco-6,8a-deoxy-5-oxoavermectin ''2b'' aglycone + 5 H2O + 9 NADP + 13 CoA + 12 CO2 in the cytosol. R06482, encoded by sma:SAVERM_943 or sma:SAVERM_942.
- 6,8a-Seco-6,8a-deoxy-5-oxoavermectin ''2b'' aglycone + NADPH + O2 ⇌ 5-Oxoavermectin ''2b'' aglycone + H2O + NADP + H+ in the cytosol. rxn04329 (EC 1.14.-.-), encoded by sma:SAVERM_941.
- 2-Methylbutyryl-CoA + 9 NADPH + 21 H+ + 7 Malonyl-CoA + 5 L-methylmalonyl-CoA ⇌ 6,8a-Seco-6,8a-deoxy-5-oxoavermectin ''2a'' aglycone + 5 H2O + 9 NADP + 13 CoA + 12 CO2 in the cytosol. R06480, encoded by sma:SAVERM_943 or sma:SAVERM_942.
- 6,8a-Seco-6,8a-deoxy-5-oxoavermectin ''2a'' aglycone + NADPH + O2 ⇌ 5-Oxoavermectin ''2a'' aglycone + H2O + NADP + H+ in the cytosol. rxn04326 (EC 1.14.-.-), encoded by sma:SAVERM_941.
- 9 NADPH + 21 H+ + 7 Malonyl-CoA + 2-Methylbutyryl-CoA + 5 L-methylmalonyl-CoA ⇌ 6,8a-Seco-6,8a-deoxy-5-oxoavermectin ''1a'' aglycone + 6 H2O + 9 NADP + 13 CoA + 12 CO2 in the cytosol. R06481, encoded by sma:SAVERM_943 or sma:SAVERM_942.
- 6,8a-Seco-6,8a-deoxy-5-oxoavermectin ''1a'' aglycone + NADPH + O2 ⇌ 5-Oxoavermectin ''1a'' aglycone + H2O + NADP + H+ in the cytosol. rxn04328 (EC 1.14.-.-), encoded by sma:SAVERM_941.
- dTDP-6-deoxy-D-allose + 5-O-beta-D-Mycaminosyltylonolide ⇌ Demethyllactenocin + dTDP in the cytosol. rxn04312 (EC 2.4.1.317), encoded by ag:CAA06512.